# Multi-process regulation > phosphatidylinositol and inositol phosphate system > biosynthesis > inositol phosphate kinase activities > inositol polyphosphate kinase (ITPK)

Organism: Schrenkiella parvula
Source: MapMan bin assignment (PLAZA 5.0)

Genes assigned to this bin (3):
- Sp3g27760
- Sp6g27360
- Sp7g31510

Identifier: 27.5.1.5.3
Parent bin: Multi-process regulation > phosphatidylinositol and inositol phosphate system > biosynthesis > inositol phosphate kinase activities
